Organism: Geodermatophilus ruber. Proteins placed by automatic annotation (unreviewed entries).

Other members. Genes: prcB (SAMN04488085_103210, A0A1I4BV67), pup (SAMN04488085_103211, A0A1I4BV87), prcA (SAMN04488085_103209, A0A1I4BVT9), pafA (SAMN04488085_103208, A0A1I4BX55)

Pathway: proteasomal Pup-dependent pathway (protein degradation) in Geodermatophilus ruber.
